Organism: Anthoceros agrestis
Source: MapMan bin assignment (PLAZA 5.0)

Genes assigned to this bin (1):
- AagrBONN_evm.TU.Sc2ySwM_362.507

MapMan bin: Carbohydrate metabolism > nucleotide sugar biosynthesis > UDP-N-acetylglucosamine biosynthesis > de novo biosynthesis > N-acetylglucosamine-phosphate mutase
Identifier: 3.13.9.1.3
Parent bin: Carbohydrate metabolism > nucleotide sugar biosynthesis > UDP-N-acetylglucosamine biosynthesis > de novo biosynthesis
